A KEGG organism pathway
Organism: Microbacterium aurum (Prokaryotes > Bacteria > Actinomycetota > Microbacterium)
The steps and any description are KEGG's general ones. This genome's genes are matched to them by orthology.

Reaction sequence 1 (genes listed for only part of it):
Step 1: L-Aspartate => 4-Phospho-L-aspartate. ATP + L-Aspartate <=> ADP + 4-Phospho-L-aspartate (R00480, EC 2.7.2.4). Catalysed by aspartate kinase: BOH66_05045.
Step 2: 4-Phospho-L-aspartate => L-Aspartate 4-semialdehyde. L-Aspartate 4-semialdehyde + Orthophosphate + NADP+ <=> 4-Phospho-L-aspartate + NADPH + H+ (R02291, EC 1.2.1.11). Catalysed by aspartate-semialdehyde dehydrogenase: BOH66_05050.
Step 3: L-Aspartate 4-semialdehyde <=> L-Homoserine. L-Homoserine + NAD+ <=> L-Aspartate 4-semialdehyde + NADH + H+ (R01773, EC 1.1.1.3). Catalysed by homoserine dehydrogenase: BOH66_12355. Alternatively: L-Homoserine + NADP+ <=> L-Aspartate 4-semialdehyde + NADPH + H+ (R01775, EC 1.1.1.3). Catalysed by homoserine dehydrogenase: BOH66_12355.
Step 4: L-Homoserine <=> O-Succinyl-L-homoserine. Succinyl-CoA + L-Homoserine <=> CoA + O-Succinyl-L-homoserine (R01777, EC 2.3.1.46). Catalysed by homoserine O-acetyltransferase/O-succinyltransferase: BOH66_12565.
Step 5: O-Succinyl-L-homoserine => L-Cystathionine. O-Succinyl-L-homoserine + L-Cysteine <=> L-Cystathionine + Succinate (R03260, EC 2.5.1.48). Catalysed by cystathionine gamma-synthase: BOH66_03560.
Step 6: From the product of step 3: L-Homoserine => O-Phospho-L-homoserine. ATP + L-Homoserine <=> ADP + O-Phospho-L-homoserine (R01771, EC 2.7.1.39). Catalysed by homoserine kinase: BOH66_12345.
Step 7: O-Phospho-L-homoserine => L-Cystathionine. Reaction R13363. No gene is listed for this step.
Step 8: L-Cystathionine => L-Homocysteine. L-Cystathionine + H2O <=> L-Homocysteine + Ammonia + Pyruvate (R01286, EC 4.4.1.13). Catalysed by cysteine-S-conjugate beta-lyase: BOH66_10660.
Step 9: L-Homocysteine => L-Methionine. 5-Methyltetrahydrofolate + L-Homocysteine <=> Tetrahydrofolate + L-Methionine (R00946, EC 2.1.1.13). Catalysed by 5-methyltetrahydrofolate--homocysteine methyltransferase: BOH66_04100. Alternatively: 5-Methyltetrahydropteroyltri-L-glutamate + L-Homocysteine <=> Tetrahydropteroyltri-L-glutamate + L-Methionine (R04405, EC 2.1.1.14). Catalysed by 5-methyltetrahydropteroyltriglutamate--homocysteine methyltransferase: BOH66_01645, BOH66_11725.

Reaction sequence 2:
Step 1: L-Methionine => S-Adenosyl-L-methionine. Orthophosphate + Diphosphate + S-Adenosyl-L-methionine <=> ATP + L-Methionine + H2O (R00177, EC 2.5.1.6). Catalysed by S-adenosylmethionine synthetase: BOH66_10175.
Step 2: S-Adenosyl-L-methionine => S-Adenosyl-L-homocysteine. S-Adenosyl-L-methionine + DNA cytosine <=> S-Adenosyl-L-homocysteine + 5-Methylcytosine in DNA (R04858, EC 2.1.1.37). Catalysed by DNA (cytosine-5)-methyltransferase 1: BOH66_07800, BOH66_15305, BOH66_16345.
Step 3: S-Adenosyl-L-homocysteine => L-Homocysteine. S-Adenosyl-L-homocysteine + H2O <=> Adenosine + L-Homocysteine (R00192, EC 3.13.2.1). Catalysed by adenosylhomocysteinase: BOH66_12745.
Step 4: L-Serine + L-Homocysteine => L-Cystathionine. L-Serine + L-Homocysteine <=> L-Cystathionine + H2O (R01290, EC 4.2.1.22). Catalysed by cystathionine beta-synthase: BOH66_03555.

Reaction sequence 3:
Step 1: L-Serine <=> O-Acetyl-L-serine. L-Serine + Acetyl-CoA <=> O-Acetyl-L-serine + CoA (R00586, EC 2.3.1.30). Catalysed by serine O-acetyltransferase: BOH66_12330.
Step 2: O-Acetyl-L-serine + Hydrogen sulfide => L-Cysteine. O-Acetyl-L-serine + Hydrogen sulfide <=> L-Cysteine + Acetate (R00897, EC 2.5.1.47). Catalysed by cysteine synthase: BOH66_12320, BOH66_12325.

Further reactions:
L-Methionine => Methanethiol. L-Methionine + H2O <=> Methanethiol + Ammonia + 2-Oxobutanoate (R00654, EC 4.4.1.11). Catalysed by methionine-gamma-lyase: BOH66_12140, BOH66_14735.
Methanethiol => L-Methionine. O-Acetyl-L-homoserine + Methanethiol <=> L-Methionine + Acetate (R00651, EC 2.5.1.49). Catalysed by O-acetylhomoserine (thiol)-lyase: BOH66_12560, BOH66_04830.
5'-Methylthioadenosine => 5'-S-Methyl-5'-thioinosine. 5'-Methylthioadenosine + H2O <=> 5'-S-Methyl-5'-thioinosine + Ammonia (R09660, EC 3.5.4.31). Catalysed by 5-methylthioadenosine/S-adenosylhomocysteine deaminase: BOH66_00695.
S-Inosyl-L-homocysteine => S-Adenosyl-L-homocysteine. S-Adenosyl-L-homocysteine + H2O <=> S-Inosyl-L-homocysteine + Ammonia (R00193, EC 3.5.4.28). Catalysed by 5-methylthioadenosine/S-adenosylhomocysteine deaminase: BOH66_00695.
L-Homoserine => O-Acetyl-L-homoserine. Acetyl-CoA + L-Homoserine <=> CoA + O-Acetyl-L-homoserine (R01776, EC 2.3.1.31). Catalysed by homoserine O-acetyltransferase/O-succinyltransferase: BOH66_12565.
O-Acetyl-L-homoserine => L-Homocysteine. O-Acetyl-L-homoserine + Hydrogen sulfide <=> L-Homocysteine + Acetate (R01287, EC 2.5.1.49). Catalysed by O-acetylhomoserine (thiol)-lyase: BOH66_12560, BOH66_04830.
O-Acetyl-L-homoserine => L-Homocysteine. O-Acetyl-L-homoserine + Thiosulfate + Thioredoxin + H+ <=> L-Homocysteine + Sulfite + Thioredoxin disulfide + Acetate (R02026). Catalysed by cystathionine gamma-synthase: BOH66_03560; O-acetylhomoserine (thiol)-lyase: BOH66_12560, BOH66_04830.
O-Acetyl-L-homoserine => L-Cystathionine. O-Acetyl-L-homoserine + L-Cysteine <=> L-Cystathionine + Acetate (R03217, EC 2.5.1.48). Catalysed by cystathionine gamma-synthase: BOH66_03560.
O-Succinyl-L-homoserine => 2-Oxobutanoate. O-Succinyl-L-homoserine + H2O <=> 2-Oxobutanoate + Succinate + Ammonia (R00999, EC 2.5.1.48). Catalysed by cystathionine gamma-synthase: BOH66_03560.
2-Oxobutanoate <=> (S)-2-Aminobutanoate. (S)-2-Aminobutanoate + 2-Oxoglutarate <=> 2-Oxobutanoate + L-Glutamate (R10991, EC 2.6.1.42). Catalysed by branched-chain amino acid aminotransferase: BOH66_08190.
O-Succinyl-L-homoserine => L-Homocysteine. O-Succinyl-L-homoserine + Hydrogen sulfide <=> L-Homocysteine + Succinate (R01288, EC 2.5.1.48). Catalysed by cystathionine gamma-synthase: BOH66_03560.
L-Cysteine <=> Pyruvate. L-Cysteine + H2O <=> Hydrogen sulfide + Pyruvate + Ammonia (R00782, EC 4.4.1.13). Catalysed by cysteine-S-conjugate beta-lyase: BOH66_10660.
3-Sulfino-L-alanine => 3-Sulfinylpyruvate. 3-Sulfino-L-alanine + 2-Oxoglutarate <=> 3-Sulfinylpyruvate + L-Glutamate (R02619, EC 2.6.1.1). Catalysed by aspartate aminotransferase: BOH66_04420.
Mercaptopyruvate => 3-Mercaptolactate. 3-Mercaptolactate + NAD+ <=> Mercaptopyruvate + NADH + H+ (R03104, EC 1.1.1.27). Catalysed by L-lactate dehydrogenase: BOH66_15070.
Mercaptopyruvate => Pyruvate. Mercaptopyruvate + Thioredoxin <=> Hydrogen sulfide + Pyruvate + Thioredoxin disulfide (R03105, EC 2.8.1.2). Catalysed by thiosulfate/3-mercaptopyruvate sulfurtransferase: BOH66_03630.
L-Cysteine <=> Mercaptopyruvate. L-Cysteine + 2-Oxoglutarate <=> Mercaptopyruvate + Glutamate (R00896, EC 2.6.1.1). Catalysed by aspartate aminotransferase: BOH66_04420.
L-Cysteate <=> 3-Sulfopyruvate. L-Cysteate + 2-Oxoglutarate <=> 3-Sulfopyruvate + L-Glutamate (R02433, EC 2.6.1.1). Catalysed by aspartate aminotransferase: BOH66_04420.
L-Cystine => Thiocysteine. L-Cystine + H2O <=> Pyruvate + Ammonia + Thiocysteine (R02408, EC 4.4.1.13). Catalysed by cysteine-S-conjugate beta-lyase: BOH66_10660.
L-Serine => Dehydroalanine. L-Serine <=> Dehydroalanine + H2O (R00590, EC 4.3.1.17). Catalysed by L-serine dehydratase: BOH66_03670.
O-Phospho-L-serine <=> 3-Phosphonooxypyruvate. O-Phospho-L-serine + 2-Oxoglutarate <=> 3-Phosphonooxypyruvate + L-Glutamate (R04173, EC 2.6.1.52). Catalysed by phosphoserine aminotransferase: BOH66_05730.
3-Phosphonooxypyruvate <=> 3-Phospho-D-glycerate. 3-Phospho-D-glycerate + NAD+ <=> 3-Phosphonooxypyruvate + NADH + H+ (R01513, EC 1.1.1.95). Catalysed by D-3-phosphoglycerate dehydrogenase / 2-oxoglutarate reductase: BOH66_08170, BOH66_14815.
O-Phospho-L-serine => L-Cysteine. O-Phospho-L-serine + Hydrogen sulfide <=> L-Cysteine + Orthophosphate (R07274, EC 2.5.1.47). Catalysed by cysteine synthase: BOH66_12320, BOH66_12325.
1-Aminocyclopropane-1-carboxylate => 2-Oxobutanoate. 1-Aminocyclopropane-1-carboxylate + H2O <=> 2-Oxobutanoate + Ammonia (R00997, EC 3.5.99.7). Catalysed by 1-aminocyclopropane-1-carboxylate deaminase: BOH66_12130.
(2R)-3-Sulfolactate <=> 3-Sulfopyruvate. (2R)-3-Sulfolactate + NAD+ <=> 3-Sulfopyruvate + NADH + H+ (R07136, EC 1.1.1.37). Catalysed by malate dehydrogenase: BOH66_15415.

The pathway described above: Cysteine and methionine metabolism - Microbacterium aurum
KEGG pathway maur00270
Class: Metabolism > Amino acid metabolism

Modules complete in this genome:
Cysteine biosynthesis, serine => cysteine (M00021)
Methionine degradation (M00035)
Methionine biosynthesis, aspartate => homoserine => methionine (M00017)
